EMBL GEMs Tropicibacter multivorans CECT 7557: NAD Metabolism
Organism: Tropicibacter multivorans CECT 7557
6 reactions and 5 genes.
The model file names no subsystems; reactions are grouped by the subsystem or pathway that their identifiers have in BiGG, VMH, KEGG or MetaCyc, so a group may be only a fragment of its pathway.

1. Nicotinate-mononucleotide adenylyltransferase (NADS2), EC 6.3.5.1
   ATP + Deamino-NAD+ + L-Glutamine + H2O => AMP + L-Glutamate + H+ + Nicotinamide adenine dinucleotide + Diphosphate  (cytosol)
   Genes: WP_058289453.1

2. Nicotinate D-ribonucleotide synthase (ATP) (NICRNS), EC 2.7.1.173
   ATP + Nicotinate D-ribonucleoside => ADP + H+ + Nicotinate D-ribonucleotide  (cytosol)
   Genes: WP_058288765.1 or WP_058291672.1

3. 5'-nucleotidase (NT5C), EC 3.1.3.5
   H2O + Nicotinate D-ribonucleotide => Phosphate + Nicotinate D-ribonucleoside  (cytosol)

4. Nicotinamide ribonucleotide phosphohydrolase (NMNHYD), EC 3.1.3.5
   H2O + NMN => Phosphate + N Ribosylnicotinamide C11H15N2O5  (cytosol)
   Genes: WP_058288765.1 or WP_058291672.1

5. Purine nucleoside phosphorylase (PNP), EC 2.4.2.1
   Phosphate + N Ribosylnicotinamide C11H15N2O5 <=> H+ + Nicotinamide + Alpha-D-Ribose 1-phosphate  (cytosol)
   Genes: WP_058288748.1

6. NMN synthetase (NMNS), EC 2.4.2.12
   H+ + Nicotinamide + 5-Phospho-alpha-D-ribose 1-diphosphate => NMN + Diphosphate  (cytosol)
   Genes: WP_058290069.1

Genes: WP_058289453.1, WP_058288765.1, WP_058291672.1, WP_058290069.1, WP_058288748.1